Siglech
Organism: Mus musculus (translated from human by orthology)
Evidence: text mining, prediction, high-throughput screens or automatic expansion of pathway diagrams; not curated as such by hand
Identifier: Q4QQK7

Text-mined or predicted regulation:
1. Egfr (Epidermal growth factor receptor) acts on Siglech [NetworKIN; PMID 17570479]
2. Lyn (Tyrosine-protein kinase Lyn) acts on Siglech [NetworKIN; PMID 17570479]
3. Cebpa (CCAAT/enhancer-binding protein alpha) induces transcription of Siglech [GEREDB; PMID 19259613]
4. Hlf (Transcription factor HLF) induces transcription of Siglech [ExTRI; PMID 20147975]
5. Sp1 induces transcription of Siglech [ExTRI, RegNetwork, TRED, DoRothEA confidence D; PMID 9734649]
6. Transcription factors without a cited paper, each regulates transcription of Siglech: Ctcf, Egr1, Esr1, Fos, Foxa1, Stat1, Tal1 [PAZAR, DoRothEA confidence D]; Hes1, Zbtb11 [ReMap, DoRothEA confidence D]